D-ribose degradation in Chiloscyllium punctatum

Class: Carbohydrate metabolism. Proteins placed by automatic annotation (unreviewed entries).

Sub-pathway: D-ribose 5-phosphate from beta-D-ribopyranose
Step 2 of 2: ribokinase (EC 2.7.1.15). Genes: RBKS (chiPu_0011073, A0A401SQE1)
  D-ribose + ATP = D-ribose 5-phosphate + ADP + H(+) [RHEA:13697]
